TRNA-queuosine biosynthesis in Sporosarcina newyorkensis

Class: tRNA modification. Proteins placed by automatic annotation (unreviewed entries).

Member: preQ1 synthase (EC 1.7.1.13). Genes: queF (SAMN04244570_1140, A0A1T4XPE8)
  7-aminomethyl-7-carbaguanine + 2 NADP(+) = 7-cyano-7-carbaguanine + 2 NADPH + 3 H(+) [RHEA:13409]
Member: tRNA-guanosine(34) preQ1 transglycosylase (EC 2.4.2.29). Genes: tgt (SAMN04244570_0993, A0A1T4XM53)
  7-aminomethyl-7-carbaguanine + guanosine(34) in tRNA = 7-aminomethyl-7-carbaguanosine(34) in tRNA + guanine [RHEA:24104]
Member: S-adenosylmethionine:tRNA ribosyltransferase-isomerase (EC 2.4.99.17). Genes: queA (SAMN04244570_0994, A0A1T4XNB9)
  7-aminomethyl-7-carbaguanosine(34) in tRNA + S-adenosyl-L-methionine = epoxyqueuosine(34) in tRNA + adenine + L-methionine + 2 H(+) [RHEA:32155]
